Riboflavin biosynthesis in Gracilibacillus boraciitolerans JCM 21714

Class: Cofactor biosynthesis. Proteins placed by automatic annotation (unreviewed entries).

Sub-pathway: 2-hydroxy-3-oxobutyl phosphate from D-ribulose 5-phosphate
Step 1 of 1: 3,4-dihydroxy-2-butanone-4-phosphate synthase (EC 4.1.99.12); GTP cyclohydrolase II (EC 3.5.4.25). Genes: ribBA (JCM21714_2598, W4VJY3)
  D-ribulose 5-phosphate = (2S)-2-hydroxy-3-oxobutyl phosphate + formate + H(+) [RHEA:18457]
  GTP + 4 H2O = 2,5-diamino-6-hydroxy-4-(5-phosphoribosylamino)-pyrimidine + formate + 2 phosphate + 3 H(+) [RHEA:23704]

Sub-pathway: 5-amino-6-(D-ribitylamino)uracil from GTP
Step 2 of 4: diaminohydroxyphosphoribosylaminopyrimidine deaminase (EC 3.5.4.26); 5-amino-6-(5-phosphoribosylamino)uracil reductase (EC 1.1.1.193). Genes: JCM21714_2595 (W4VL69)
  2,5-diamino-6-hydroxy-4-(5-phosphoribosylamino)-pyrimidine + H2O + H(+) = 5-amino-6-(5-phospho-D-ribosylamino)uracil + NH4(+) [RHEA:21868]
  5-amino-6-(5-phospho-D-ribitylamino)uracil + NADP(+) = 5-amino-6-(5-phospho-D-ribosylamino)uracil + NADPH + H(+) [RHEA:17845]

Sub-pathway: riboflavin from 2-hydroxy-3-oxobutyl phosphate and 5-amino-6-(D-ribitylamino)uracil
Step 1 of 2: 6,7-dimethyl-8-ribityllumazine synthase (EC 2.5.1.78). Genes: ribH (JCM21714_2599, W4VL13)
  (2S)-2-hydroxy-3-oxobutyl phosphate + 5-amino-6-(D-ribitylamino)uracil = 6,7-dimethyl-8-(1-D-ribityl)lumazine + phosphate + 2 H2O + H(+) [RHEA:26152]
